Organism: Naumannella cuiyingiana. Proteins placed by automatic annotation (unreviewed entries).

Other members. Genes: pafA (GGQ54_002985, A0A7Z0IMA5)

Pathway: protein pupylation (protein modification) in Naumannella cuiyingiana.
